Histidine metabolism - Prionailurus viverrinus (fishing cat)
KEGG pathway pviv00340
Organism: Prionailurus viverrinus (fishing cat) (Eukaryotes > Animals > Mammals > Carnivora)
The steps and any description are KEGG's general ones. This genome's genes are matched to them by orthology.
Class: Metabolism > Amino acid metabolism

Histidine degradation, histidine => N-formiminoglutamate => glutamate (module M00045, complete in this genome):
1. L-Histidine => Urocanate. L-Histidine <=> Urocanate + Ammonia (R01168, EC 4.3.1.3). Catalysed by histidine ammonia-lyase: HAL (125170517).
2. Urocanate => 4-Imidazolone-5-propanoate. 4-Imidazolone-5-propanoate <=> Urocanate + H2O (R02914, EC 4.2.1.49). Catalysed by urocanate hydratase: UROC1 (125160652).
3. 4-Imidazolone-5-propanoate => N-Formimino-L-glutamate. 4-Imidazolone-5-propanoate + H2O <=> N-Formimino-L-glutamate (R02288, EC 3.5.2.7). Catalysed by imidazolonepropionase: AMDHD1 (125171324).
4. N-Formimino-L-glutamate => N-Formyl-L-glutamate. Reaction R02286. No gene is listed for this step.
5. N-Formyl-L-glutamate => L-Glutamate. Reaction R00525. No gene is listed for this step.
- Alternative to steps 4-5: N-Formimino-L-glutamate <=> L-Glutamate. 5-Formiminotetrahydrofolate + L-Glutamate <=> Tetrahydrofolate + N-Formimino-L-glutamate (R02287, EC 2.1.2.5). Catalysed by glutamate formiminotransferase / formiminotetrahydrofolate cyclodeaminase: FTCD (125159093).

Further reactions:
- N(pi)-Methyl-L-histidine => beta-Alanyl-N(pi)-methyl-L-histidine. ATP + N(pi)-Methyl-L-histidine + beta-Alanine <=> ADP + Orthophosphate + beta-Alanyl-N(pi)-methyl-L-histidine (R03286, EC 6.3.2.11). Catalysed by carnosine synthase: CARNS1 (125147131).
- beta-Alanyl-N(pi)-methyl-L-histidine => N(pi)-Methyl-L-histidine. beta-Alanyl-N(pi)-methyl-L-histidine + H2O <=> beta-Alanine + N(pi)-Methyl-L-histidine (R03288, EC 3.4.13.20). Catalysed by beta-Ala-His dipeptidase: CNDP1 (125148888).
- Imidazole-4-acetaldehyde => Imidazole-4-acetate. Imidazole-4-acetaldehyde + NAD+ + H2O <=> Imidazole-4-acetate + NADH + H+ (R04065, EC 1.2.1.3). Catalysed by aldehyde dehydrogenase (NAD+): ALDH3A2 (125151430), ALDH16A1 (125152991), ALDH2 (125148910); aldehyde dehydrogenase family 9 member A1: ALDH9A1 (125155854); aldehyde dehydrogenase family 7 member A1: ALDH7A1 (125171631).
- N-Formyl-L-aspartate => L-Aspartate. N-Formyl-L-aspartate + H2O <=> Formate + L-Aspartate (R00526, EC 3.5.1.15). Catalysed by aspartoacylase: ASPA (125152118).
- L-Histidine => Carnosine. ATP + L-Histidine + beta-Alanine <=> ADP + Orthophosphate + Carnosine (R01164, EC 6.3.2.11). Catalysed by carnosine synthase: CARNS1.
- Carnosine => L-Histidine. Carnosine + H2O <=> beta-Alanine + L-Histidine (R01166, EC 3.4.13.18, 3.4.13.20). Catalysed by beta-Ala-His dipeptidase: CNDP1; cytosolic nonspecific dipeptidase: CNDP2 (125149167).
- L-Histidine => Histamine. L-Histidine <=> Histamine + CO2 (R01167, EC 4.1.1.22). Catalysed by histidine decarboxylase: HDC (125169067).
- Histamine => Imidazole-4-acetaldehyde. Histamine + Oxygen + H2O <=> Imidazole-4-acetaldehyde + Ammonia + Hydrogen peroxide (R02150, EC 1.4.3.22). Catalysed by diamine oxidase: AOC1 (125160926).
- Histamine => N-Methylhistamine. S-Adenosyl-L-methionine + Histamine <=> S-Adenosyl-L-homocysteine + N-Methylhistamine (R02155, EC 2.1.1.8). Catalysed by histamine N-methyltransferase: HNMT (125173775).
- N-Methylhistamine => Methylimidazole acetaldehyde. N-Methylhistamine + H2O + Oxygen <=> Methylimidazole acetaldehyde + Ammonia + Hydrogen peroxide (R04674, EC 1.4.3.22, 1.4.3.4). Catalysed by monoamine oxidase: 125157308, MAOB (125157821); diamine oxidase: AOC1.
- Methylimidazole acetaldehyde => Methylimidazoleacetic acid. Methylimidazole acetaldehyde + NAD+ + H2O <=> Methylimidazoleacetic acid + NADH + H+ (R04996, EC 1.2.1.5). Catalysed by aldehyde dehydrogenase (NAD(P)+): ALDH3A1 (125151699), ALDH3B1 (125176259), ALDH3B2 (125176782).
- Carnosine => beta-Alanyl-N(pi)-methyl-L-histidine. S-Adenosyl-L-methionine + Carnosine <=> S-Adenosyl-L-homocysteine + beta-Alanyl-N(pi)-methyl-L-histidine (R02144, EC 2.1.1.22). Catalysed by carnosine N-methyltransferase: CARNMT1 (125150462).

Compounds on the reference map, across all species:
L-Glutamate; 2-Oxoglutarate; L-Aspartate; 5-Phospho-alpha-D-ribose 1-diphosphate; L-Histidine; Carnosine; Histamine; N-Formimino-L-glutamate; Urocanate; L-Histidinol; N-Formyl-L-aspartate; N-Formyl-L-glutamate; L-Histidinol phosphate; N(pi)-Methyl-L-histidine; beta-Alanyl-N(pi)-methyl-L-histidine; 3-(Imidazol-4-yl)-2-oxopropyl phosphate; L-Histidinal; 1-(5-Phospho-D-ribosyl)-ATP; Phosphoribosyl-AMP; Imidazole-4-acetate; Imidazol-5-yl-pyruvate; N-Formimino-L-aspartate; 4-Imidazolone-5-propanoate; 1-(5-Phosphoribosyl)imidazole-4-acetate; D-erythro-1-(Imidazol-4-yl)glycerol 3-phosphate; 1-(5'-Phosphoribosyl)-5-amino-4-imidazolecarboxamide; 5-(5-Phospho-D-ribosylaminoformimino)-1-(5-phosphoribosyl)-imidazole-4-carboxamide; N-(5'-Phospho-D-1'-ribulosylformimino)-5-amino-1-(5''-phospho-D-ribosyl)-4-imidazolecarboxamide; N-Methylhistamine; Imidazole-4-acetaldehyde; (1-Ribosylimidazole)-4-acetate; 4-Imidazolone-5-acetate; 4-(beta-Acetylaminoethyl)imidazole; Hydantoin-5-propionate; Imidazole lactate; Ergothioneine; Thiourocanic acid; 4-Oxoglutaramate; Hercynine; Methylimidazole acetaldehyde; Methylimidazoleacetic acid; N-Carbamyl-L-glutamate; Isoglutamine; Formylisoglutamine; Dihydrourocanate; S-(Hercyn-2-yl)-L-cysteine S-oxide; gamma-L-Glutamyl-S-(hercyn-2-yl)-L-cysteine S-oxide

Modules complete in this genome:
- Histidine degradation, histidine => N-formiminoglutamate => glutamate (M00045)

Related pathways:
- Pentose phosphate pathway; Purine metabolism; Alanine, aspartate and glutamate metabolism
